Organism: Homo sapiens
Evidence: text mining, prediction, high-throughput screens or automatic expansion of pathway diagrams; not curated as such by hand

Text-mined or predicted regulation:
1. CEBPA (CCAAT/enhancer-binding protein alpha) induces transcription of [this gene product] [GEREDB, PAZAR, DoRothEA confidence D; PMID 20338228]
2. NFYA (Nuclear transcription factor Y subunit alpha) induces transcription of [this gene product] [ExTRI; PMID 20338228]
3. STAT5B (Signal transducer and activator of transcription 5B) induces transcription of [this gene product] [GEREDB; PMID 15471942]
4. SUPT20H (Transcription factor SPT20 homolog) induces transcription of [this gene product] [ExTRI; PMID 20338228]
5. Transcription factors without a cited paper, each regulates transcription of [this gene product]: CCNT2, E2F6, EGR1, EP300, GABPA, GATA1, HDAC2, HEY1, HMGN3, JUNB, JUND, MAX, MYC, RAD21, REST, SIN3A, SPI1, TAF1, TAL1, TBP, USF1, YY1, ZBTB7A [ENCODE-distal]; CEBPB [ENCODE-distal, RegNetwork, TRED, DoRothEA confidence D]; CTCF, FOS, GATA3, HNF4A, STAT1, TFAP2C [PAZAR, DoRothEA confidence D]; FOXA1 [JASPAR, PAZAR, DoRothEA confidence C]; GATA2 [ENCODE-distal, PAZAR, DoRothEA confidence D]; NFKB1, POU2F1, TFAP2A [RegNetwork, TRED, DoRothEA confidence D]

Target: AKR1C1
Identifier: Q04828
Protein name: Aldo-keto reductase family 1 member C1